AMP biosynthesis via de novo pathway in Candidatus Nitrosotenuis uzonensis

Class: Purine metabolism. Proteins placed by automatic annotation (unreviewed entries).

Sub-pathway: AMP from IMP
Step 1 of 2: adenylosuccinate synthase (EC 6.3.4.4). Genes: purA (NITUZ_40287, V6ATU0)
  IMP + L-aspartate + GTP = N(6)-(1,2-dicarboxyethyl)-AMP + GDP + phosphate + 2 H(+) [RHEA:15753]
Step 2 of 2: adenylosuccinate lyase (EC 4.3.2.2). Genes: purB (NITUZ_40318, V6AUE8)
  N(6)-(1,2-dicarboxyethyl)-AMP = fumarate + AMP [RHEA:16853]
  (2S)-2-[5-amino-1-(5-phospho-beta-D-ribosyl)imidazole-4-carboxamido]succinate = 5-amino-1-(5-phospho-beta-D-ribosyl)imidazole-4-carboxamide + fumarate [RHEA:23920]
